A KEGG organism pathway
Organism: Chimaeribacter arupi (Prokaryotes > Bacteria > Enterobacteria > Chimaeribacter)
Projected from a reference pathway through KEGG orthologs, so not all of it need apply to this organism.

## Reactions
- 4-Methylcatechol => 3-Methyl-cis,cis-hexadienedioate. 4-Methylcatechol + Oxygen <=> 3-Methyl-cis,cis-hexadienedioate (R05299, EC 1.13.11.1). Catalysed by catechol 1,2-dioxygenase: catA (P0E69_20535).
- 3-Methyl-cis,cis-hexadienedioate => 4-Methylmuconolactone. 4-Methylmuconolactone <=> 3-Methyl-cis,cis-hexadienedioate (R05300, EC 5.5.1.1). Catalysed by muconate cycloisomerase: P0E69_20545.
- 3-Methyl-cis,cis-hexadienedioate <=> 3-Methylmuconolactone (R09229, EC 5.5.1.1). Catalysed by muconate cycloisomerase: P0E69_20545.
- 3-Chloro-2-methyldienelactone => 3-Chloro-2-methylmaleylacetate. 3-Chloro-2-methyldienelactone + H2O <=> 3-Chloro-2-methylmaleylacetate (R09220, EC 3.1.1.45). Catalysed by carboxymethylenebutenolidase: P0E69_18685.
- 2-Chloro-5-methyl-cis-dienelactone => 2-Chloro-5-methylmaleylacetate. 2-Chloro-5-methyl-cis-dienelactone + H2O <=> 2-Chloro-5-methylmaleylacetate (R09222, EC 3.1.1.45). Catalysed by carboxymethylenebutenolidase: P0E69_18685.

This pathway is Toluene degradation - Chimaeribacter arupi.
KEGG pathway caru00623
Class: Metabolism > Xenobiotics biodegradation and metabolism
